Amino acid metabolism > biosynthesis > aspartate family > aspartate-derived amino acids > isoleucine > methionine gamma-lyase
Erigeron canadensis, MapMan bin assignment (PLAZA 5.0)

Identifier: 4.1.2.2.8.2
Parent bin: Amino acid metabolism > biosynthesis > aspartate family > aspartate-derived amino acids > isoleucine

Genes assigned to this bin (1):
- ECA246G1551
